A KEGG organism pathway
Organism: Anoxybacillus dikiliensis (Prokaryotes > Bacteria > Bacilli > Anoxybacillus)
Genes are placed on KEGG's reference pathway by orthology. The organism may not use every step.
Only part of this genome's gene assignments is listed here.

[Reactions]
- D-Fructose 6-phosphate => D-Fructose 1,6-bisphosphate. ATP + D-Fructose 6-phosphate <=> ADP + D-Fructose 1,6-bisphosphate (R00756, EC 2.7.1.11). Catalysed by 6-phosphofructokinase 1: pfkA (ACPF7I_11450).
- Glycerone phosphate <=> D-Glyceraldehyde 3-phosphate. D-Glyceraldehyde 3-phosphate <=> Glycerone phosphate (R01015, EC 5.3.1.1). Catalysed by triosephosphate isomerase (TIM): tpiA (ACPF7I_12880).
- D-Glyceraldehyde 3-phosphate <=> 3-Phospho-D-glyceroyl phosphate. D-Glyceraldehyde 3-phosphate + Orthophosphate + NAD+ <=> 3-Phospho-D-glyceroyl phosphate + NADH + H+ (R01061, EC 1.2.1.12). Catalysed by glyceraldehyde 3-phosphate dehydrogenase (phosphorylating): gap (ACPF7I_12890).
- Phosphoenolpyruvate => Pyruvate. ATP + Pyruvate <=> ADP + Phosphoenolpyruvate (R00200, EC 2.7.1.40). Catalysed by pyruvate kinase: pyk (ACPF7I_11445).
- D-Fructose 1,6-bisphosphate => D-Fructose 6-phosphate. D-Fructose 1,6-bisphosphate + H2O <=> D-Fructose 6-phosphate + Orthophosphate (R00762, EC 3.1.3.11). Catalysed by fructose-1,6-bisphosphatase II: glpX (ACPF7I_13915).
- Enzyme N6-(dihydrolipoyl)lysine <=> Enzyme N6-(lipoyl)lysine. Enzyme N6-(dihydrolipoyl)lysine + NAD+ <=> Enzyme N6-(lipoyl)lysine + NADH + H+ (R07618, EC 1.8.1.4). Catalysed by dihydrolipoyl dehydrogenase: lpdA (ACPF7I_04755), lpdA (ACPF7I_09430).
- Acetate => Acetyl-CoA. ATP + Acetate + CoA <=> AMP + Diphosphate + Acetyl-CoA (R00235, EC 6.2.1.1). Catalysed by acetyl-CoA synthetase: mbcS (ACPF7I_11610), acsA (ACPF7I_11670).
- Acetaldehyde <=> Acetate. Acetaldehyde + NADP+ + H2O <=> Acetate + NADPH + H+ (R00711, EC 1.2.1.-). Catalysed by aldehyde dehydrogenase: adh (ACPF7I_06135).
- Ethanol <=> Acetaldehyde. Ethanol + NAD+ <=> Acetaldehyde + NADH + H+ (R00754, EC 1.1.1.1). Catalysed by acetaldehyde dehydrogenase / alcohol dehydrogenase: adhE (ACPF7I_14320).
- D-Glucose => alpha-D-Glucose 6-phosphate. Protein N(pi)-phospho-L-histidine + D-Glucose <=> Protein histidine + alpha-D-Glucose 6-phosphate (R02738, EC 2.7.1.199). Catalysed by glucose PTS system EIICBA or EIICB component: ptsG (ACPF7I_04490).

The pathway described above: Glycolysis / Gluconeogenesis - Anoxybacillus dikiliensis
KEGG pathway anox00010
Class: Metabolism > Carbohydrate metabolism
